Phenylalanine, tyrosine and tryptophan biosynthesis - Chryseobacterium indoltheticum
KEGG pathway cil00400
Organism: Chryseobacterium indoltheticum (Prokaryotes > Bacteria > Bacteroidota > Chryseobacterium)
Genes are placed on KEGG's reference pathway by orthology. The organism may not use every step.
Class: Metabolism > Amino acid metabolism

[Tryptophan biosynthesis, chorismate => tryptophan (module M00023, complete in this genome)]
1. Chorismate => Anthranilate. Chorismate + Ammonia <=> Anthranilate + Pyruvate + H2O (R00985, EC 4.1.3.27). Catalysed by anthranilate synthase component I: EG358_14350; anthranilate synthase component II: EG358_14355. Alternatively: Chorismate + L-Glutamine <=> Anthranilate + Pyruvate + L-Glutamate (R00986, EC 4.1.3.27). Catalysed by anthranilate synthase component I: EG358_14350; anthranilate synthase component II: EG358_14355.
2. Anthranilate <=> N-(5-Phospho-D-ribosyl)anthranilate. N-(5-Phospho-D-ribosyl)anthranilate + Diphosphate <=> Anthranilate + 5-Phospho-alpha-D-ribose 1-diphosphate (R01073, EC 2.4.2.18). Catalysed by anthranilate phosphoribosyltransferase: trpD (EG358_14360).
3. N-(5-Phospho-D-ribosyl)anthranilate <=> 1-(2-Carboxyphenylamino)-1-deoxy-D-ribulose 5-phosphate (R03509, EC 5.3.1.24). Catalysed by phosphoribosylanthranilate isomerase: EG358_14370.
4. 1-(2-Carboxyphenylamino)-1-deoxy-D-ribulose 5-phosphate <=> Indoleglycerol phosphate. 1-(2-Carboxyphenylamino)-1-deoxy-D-ribulose 5-phosphate <=> Indoleglycerol phosphate + CO2 + H2O (R03508, EC 4.1.1.48). Catalysed by indole-3-glycerol phosphate synthase: trpC (EG358_14365).
5. Indoleglycerol phosphate <=> L-Tryptophan. L-Serine + Indoleglycerol phosphate <=> L-Tryptophan + D-Glyceraldehyde 3-phosphate + H2O (R02722, EC 4.2.1.20). Catalysed by tryptophan synthase alpha chain: EG358_14390; tryptophan synthase beta chain: trpB (EG358_14385).

[Shikimate pathway, phosphoenolpyruvate + erythrose-4P => chorismate (module M00022, partly present)]
1. Phosphoenolpyruvate + D-Erythrose 4-phosphate => 2-Dehydro-3-deoxy-D-arabino-heptonate 7-phosphate. Reaction R01826. No gene is listed for this step.
2. 2-Dehydro-3-deoxy-D-arabino-heptonate 7-phosphate => 3-Dehydroquinate. 2-Dehydro-3-deoxy-D-arabino-heptonate 7-phosphate <=> 3-Dehydroquinate + Orthophosphate (R03083, EC 4.2.3.4). Catalysed by 3-dehydroquinate synthase: aroB (EG358_12110).
3. 3-Dehydroquinate <=> 3-Dehydroshikimate. 3-Dehydroquinate <=> 3-Dehydroshikimate + H2O (R03084, EC 4.2.1.10). Catalysed by 3-dehydroquinate dehydratase II: aroQ (EG358_03220).
4. 3-Dehydroshikimate <=> Shikimate. Reaction R02413. No gene is listed for this step.
5. Shikimate => Shikimate 3-phosphate. ATP + Shikimate <=> ADP + Shikimate 3-phosphate (R02412, EC 2.7.1.71). Catalysed by shikimate kinase: EG358_05610.
6. Shikimate 3-phosphate <=> 5-O-(1-Carboxyvinyl)-3-phosphoshikimate. Phosphoenolpyruvate + Shikimate 3-phosphate <=> Orthophosphate + 5-O-(1-Carboxyvinyl)-3-phosphoshikimate (R03460, EC 2.5.1.19). Catalysed by 3-phosphoshikimate 1-carboxyvinyltransferase: EG358_19445.
7. 5-O-(1-Carboxyvinyl)-3-phosphoshikimate => Chorismate. 5-O-(1-Carboxyvinyl)-3-phosphoshikimate <=> Chorismate + Orthophosphate (R01714, EC 4.2.3.5). Catalysed by chorismate synthase: EG358_17925.

[Phenylalanine biosynthesis, chorismate => phenylpyruvate => phenylalanine (module M00024, partly present)]
1. Chorismate <=> Prephenate (R01715, EC 5.4.99.5). Catalysed by chorismate mutase: EG358_12790.
2. Prephenate => Phenylpyruvate. Prephenate <=> Phenylpyruvate + H2O + CO2 (R01373, EC 4.2.1.51). Catalysed by prephenate dehydratase: pheA (EG358_10485).
3. Phenylpyruvate <=> L-Phenylalanine. L-Phenylalanine + 2-Oxoglutarate <=> Phenylpyruvate + L-Glutamate (R00694, EC 2.6.1.1, 2.6.1.9). Catalysed by aspartate aminotransferase: EG358_11450, EG358_12645, EG358_17680; histidinol-phosphate aminotransferase: hisC (EG358_11990).

[Tyrosine biosynthesis, chorismate => HPP => tyrosine (module M00025, partly present)]
1. Chorismate <=> Prephenate. Reaction R01715 (EG358_12790), as in step 1 of module M00024.
2. Prephenate <=> 3-(4-Hydroxyphenyl)pyruvate. Prephenate + NAD+ <=> 3-(4-Hydroxyphenyl)pyruvate + CO2 + NADH + H+ (R01728, EC 1.3.1.12). Catalysed by prephenate dehydrogenase: EG358_07580.
3. 3-(4-Hydroxyphenyl)pyruvate <=> L-Tyrosine. L-Tyrosine + 2-Oxoglutarate <=> 3-(4-Hydroxyphenyl)pyruvate + L-Glutamate (R00734, EC 2.6.1.1, 2.6.1.9). Catalysed by aspartate aminotransferase: EG358_11450, EG358_12645, EG358_17680; histidinol-phosphate aminotransferase: hisC.

[Further reactions]
L-Arogenate => L-Phenylalanine. L-Arogenate <=> L-Phenylalanine + H2O + CO2 (R00691, EC 4.2.1.51). Catalysed by prephenate dehydratase: pheA.
Indoleglycerol phosphate <=> Indole. Indoleglycerol phosphate <=> Indole + D-Glyceraldehyde 3-phosphate (R02340, EC 4.2.1.20). Catalysed by tryptophan synthase alpha chain: EG358_14390; tryptophan synthase beta chain: trpB.
Indole => L-Tryptophan. L-Serine + Indole <=> L-Tryptophan + H2O (R00674, EC 4.2.1.20). Catalysed by tryptophan synthase alpha chain: EG358_14390; tryptophan synthase beta chain: trpB.

[Modules complete in this genome]
Tryptophan biosynthesis, chorismate => tryptophan (M00023)
